Pantothenate and CoA biosynthesis - Drosophila mojavensis
KEGG pathway dmo00770
Organism: Drosophila mojavensis (Eukaryotes > Animals > Insects > Diptera)
The steps and any description are KEGG's general ones. This genome's genes are matched to them by orthology.
Class: Metabolism > Metabolism of cofactors and vitamins

Coenzyme A biosynthesis, pantothenate => CoA (module M00120, complete in this genome):
1) Pantothenate => D-4'-Phosphopantothenate. ATP + Pantothenate <=> ADP + D-4'-Phosphopantothenate (R03018, EC 2.7.1.33). Catalysed by type II pantothenate kinase: Dmoj_GI16988.
2) D-4'-Phosphopantothenate => (R)-4'-Phosphopantothenoyl-L-cysteine. ATP + D-4'-Phosphopantothenate + L-Cysteine <=> AMP + Diphosphate + (R)-4'-Phosphopantothenoyl-L-cysteine (R04230, EC 6.3.2.51). Catalysed by phosphopantothenate---cysteine ligase (ATP): Dmoj_GI24057.
3) (R)-4'-Phosphopantothenoyl-L-cysteine => Pantetheine 4'-phosphate. (R)-4'-Phosphopantothenoyl-L-cysteine <=> Pantetheine 4'-phosphate + CO2 (R03269, EC 4.1.1.36). Catalysed by phosphopantothenoylcysteine decarboxylase: Dmoj_GI18958.
4) Pantetheine 4'-phosphate <=> Dephospho-CoA. ATP + Pantetheine 4'-phosphate <=> Diphosphate + Dephospho-CoA (R03035, EC 2.7.7.3). Catalysed by phosphopantetheine adenylyltransferase / dephospho-CoA kinase: Dmoj_GI16599.
5) Dephospho-CoA => CoA. ATP + Dephospho-CoA <=> ADP + CoA (R00130, EC 2.7.1.24). Catalysed by phosphopantetheine adenylyltransferase / dephospho-CoA kinase: Dmoj_GI16599.

Pyrimidine degradation, uracil => beta-alanine, thymine => 3-aminoisobutanoate (module M00046, complete in this genome):
1) Uracil <=> 5,6-Dihydrouracil. 5,6-Dihydrouracil + NADP+ <=> Uracil + NADPH + H+ (R00978, EC 1.3.1.2). Catalysed by dihydropyrimidine dehydrogenase (NADP+): Dmoj_GI15089.
2) 5,6-Dihydrouracil => 3-Ureidopropionate. 5,6-Dihydrouracil + H2O <=> 3-Ureidopropionate (R02269, EC 3.5.2.2). Catalysed by dihydropyrimidinase: Dmoj_GI20644, Dmoj_GI23638.
3) 3-Ureidopropionate => beta-Alanine. 3-Ureidopropionate + H2O <=> beta-Alanine + CO2 + Ammonia (R00905, EC 3.5.1.6). Catalysed by beta-ureidopropionase: Dmoj_GI19662.
4) New starting compound: Thymine => (R)-5,6-Dihydrothymine. (R)-5,6-Dihydrothymine + NADP+ <=> Thymine + NADPH + H+ (R01415, EC 1.3.1.2). Catalysed by dihydropyrimidine dehydrogenase (NADP+): Dmoj_GI15089.
5) (R)-5,6-Dihydrothymine => (R)-3-Ureidoisobutyrate. (R)-5,6-Dihydrothymine + H2O <=> (R)-3-Ureidoisobutyrate (R03055, EC 3.5.2.2). Catalysed by dihydropyrimidinase: Dmoj_GI20644, Dmoj_GI23638.
6) (R)-3-Ureidoisobutyrate => (R)-3-Amino-2-methylpropanoate. (R)-3-Ureidoisobutyrate + H2O <=> (R)-3-Amino-2-methylpropanoate + CO2 + Ammonia (R04666, EC 3.5.1.6). Catalysed by beta-ureidopropionase: Dmoj_GI19662.

Further reactions:
  L-Valine <=> 3-Methyl-2-oxobutanoic acid. L-Valine + 2-Oxoglutarate <=> 3-Methyl-2-oxobutanoic acid + L-Glutamate (R01214, EC 2.6.1.42). Catalysed by branched-chain amino acid aminotransferase: Dmoj_GI15251.
  L-Aspartate => beta-Alanine. L-Aspartate <=> beta-Alanine + CO2 (R00489, EC 4.1.1.11). Catalysed by sulfinoalanine decarboxylase / aspartate 1-decarboxylase: Dmoj_GI11920, Dmoj_GI18241.
  3-Aminopropanal => beta-Alanine. 3-Aminopropanal + NAD+ + H2O <=> beta-Alanine + NADH + H+ (R00904, EC 1.2.1.3). Catalysed by aldehyde dehydrogenase (NAD+): Dmoj_GI17663, Dmoj_GI18106, Dmoj_GI18107, Dmoj_GI23295.
  CoA + Apo-[acyl-carrier protein] => Acyl-carrier protein + Adenosine 3',5'-bisphosphate. CoA + Apo-[acyl-carrier protein] <=> Adenosine 3',5'-bisphosphate + Acyl-carrier protein (R01625, EC 2.7.8.-). Catalysed by 4'-phosphopantetheinyl transferase: Dmoj_GI26562.
  Pantetheine => Pantetheine 4'-phosphate. ATP + Pantetheine <=> ADP + Pantetheine 4'-phosphate (R02971, EC 2.7.1.33). Catalysed by type II pantothenate kinase: Dmoj_GI16988.
  N-((R)-Pantothenoyl)-L-cysteine => (R)-4'-Phosphopantothenoyl-L-cysteine. ATP + N-((R)-Pantothenoyl)-L-cysteine <=> ADP + (R)-4'-Phosphopantothenoyl-L-cysteine (R04391, EC 2.7.1.33). Catalysed by type II pantothenate kinase: Dmoj_GI16988.

Other genes on the map:
  Dmoj_GI11839: uncharacterized protein, isoform
  Dmoj_GI24502: uncharacterized protein

Modules complete in this genome:
  Pyrimidine degradation, uracil => beta-alanine, thymine => 3-aminoisobutanoate (M00046)
  Coenzyme A biosynthesis, pantothenate => CoA (M00120)
